IAA biosynthesis I

Organism: Brachypodium distachyon
Source: BrachyCyc Gramene table (computationally predicted pathway/genome database)
The source copy stores no step order; order and directions below are inferred from shared metabolites.

Identifier: PWY-581
Synonyms: auxin biosynthesis; indole-3-acetic acid biosynthesis; IAA de novo synthesis; IAA biosynthesis II
Pathway class: Auxin Biosynthesis
Linked pathways: (1S,2R)-1-C-(indol-3-yl)glycerol 3-phosphate -> tryptophan biosynthesis
Evidence in the reference record: experimental
References: PMID 18394997, 18394996, 11209081, 11069706, 8234297

Summary (from the reference record of this pathway):
The phytohormone family of auxins regulates many plant biological processes including cell division, elongation, differentiation, root initiation, tropic responses, flowering, fruit ripening, and senescence [PMID 15749753]. Indole-3-acetic acid (IAA) is the most abundant natural plant auxin. Several tryptophan-dependent pathways have been proposed for the biosynthesis of IAA in plants over the years. While it is now believed that the main pathway consists of only two steps (see indole-3-acetate biosynthesis I), this diagram describes the various other proposals and observations. In addition, acumulation of IAA in Arabidopsis mutants which have tryptophan synthesis blocked at different steps suggests that IAA can be synthesized by a tryptophan independent route. Indole-3-glycerol phosphate is the branching point of the tryptophan independent route [PMID 8234297, 11069706]. IAA can be conjugated to a number of amino acids and other functional groups (see superpathway of indole-3-acetate conjugate biosynthesis). In some cases, these conjugates can be cleaved to release free IAA as well (see indole-3-acetate activation I and indole-3-acetate activation II). Some bacterial plant pathogens, such as Agrobacteria, which carry IAA biosynthesis enzymes on the Ti-plasmid, also produce IAA in a different pathway. One such pathway includes the connversion of tryptophan to indoleacetamide (IAM) and then to IAA through the activity of an IAM hydrolase (see indole-3-acetate biosynthesis III (bacteria) and indole-3-acetate biosynthesis IV (bacteria)). Although the full bacterial pathway is not present in plants, IAM and IAM hydrolase activity have been detected in Arabidopsis thaliana and a number of other plant species, including rice, wheat, and pea (see references in [PMID 17555521].

Reactions in order:
1. (E)-indol-3-ylacetaldoxime => (indole-3-yl)acetonitrile + H2O (EC 4.99.1.6; RXN-1403)
   enzyme: heme binding, encoded by BRADI2G27777, BRADI1G28860, BRADI3G43600, BRADI2G10294, BRADI3G43620, BRADI3G36340, BRADI3G36347, BRADI3G36330, BRADI5G21320
2. (indole-3-yl)acetonitrile + H2O => (indol-3-yl)acetamide (EC 4.2.1.84; RXN-7567)
   enzyme: hydrolase activity, acting on carbon-nitrogen (but not peptide) bonds, encoded by BRADI3G49620, BRADI3G49630
3. (indol-3-yl)acetamide + H2O => (indol-3-yl)acetate + ammonium (EC 3.5.1.4; RXNN-404)
   enzyme: carbon-nitrogen ligase activity, with glutamine as amido-N-donor, encoded by BRADI5G00860, BRADI4G41550, BRADI5G01200, BRADI5G02380, BRADI5G27490, BRADI4G17047, BRADI1G11110, BRADI3G58760, BRADI3G20890, BRADI5G23667
   enzyme: chloride transport, encoded by BRADI5G00890
4. (indole-3-yl)acetonitrile + 2 H2O => (indol-3-yl)acetate + ammonium (EC 3.5.5.1; RXN-1404)
   enzyme: hydrolase activity, acting on carbon-nitrogen (but not peptide) bonds, encoded by BRADI3G49620, BRADI3G49630, BRADI4G06800
   follows step 1
5. L-tryptophan + 2-oxoglutarate <=> (indol-3-yl)pyruvate + L-glutamate (EC 2.6.1.27; TRYPTOPHAN-AMINOTRANSFERASE-RXN)
   enzyme: carbon-sulfur lyase activity, encoded by BRADI2G34400, BRADI2G04290
6. tryptamine + H2O + dioxygen => ammonium + (indol-3-yl)acetaldehyde + hydrogen peroxide (EC 1.4.3.4; RXN-1401)
   enzyme: oxidation reduction, encoded by BRADI1G24010, BRADI3G47537

Genes (27): BRADI2G27777, BRADI1G28860, BRADI3G43600, BRADI2G10294, BRADI3G43620, BRADI3G36340, BRADI3G36347, BRADI3G36330, BRADI5G21320, BRADI3G49620, BRADI3G49630, BRADI5G00860, BRADI4G41550, BRADI5G01200, BRADI5G02380, BRADI5G27490, BRADI4G17047, BRADI1G11110, BRADI3G58760, BRADI3G20890, BRADI5G00890, BRADI5G23667, BRADI4G06800, BRADI2G34400, BRADI2G04290, BRADI1G24010, BRADI3G47537
